Organism: Oryza sativa ssp. japonica
Source: MapMan bin assignment (PLAZA 5.0)

Genes assigned to this bin (1):
- LOC4333453 (uncharacterized LOC4333453)

MapMan bin: Protein translocation > nucleus > nucleocytoplasmic transport > cargo receptor activities > export karyopherin (XPO7)
Identifier: 23.5.1.2.14
Parent bin: Protein translocation > nucleus > nucleocytoplasmic transport > cargo receptor activities
